Organism: Paraburkholderia phytofirmans PsJN. Proteins placed by automatic annotation (unreviewed entries).

Member: phosphoenolpyruvate carboxykinase (GTP) (EC 4.1.1.32). Genes: pckG (Bphyt_0304, B2T1K0)
  oxaloacetate + GTP = phosphoenolpyruvate + GDP + CO2 [RHEA:10388]
Member: pyruvate, water dikinase (EC 2.7.9.2). Genes: Bphyt_2438 (B2T5H7)
  pyruvate + ATP + H2O = phosphoenolpyruvate + AMP + phosphate + 2 H(+) [RHEA:11364]
Member: triose-phosphate isomerase (EC 5.3.1.1). Genes: tpiA (Bphyt_1341, B2T2E5)
  D-glyceraldehyde 3-phosphate = dihydroxyacetone phosphate [RHEA:18585]

Pathway: gluconeogenesis (carbohydrate biosynthesis) in Paraburkholderia phytofirmans PsJN.
